L-tryptophan biosynthesis in Mycoplana azooxidifex

Class: Amino-acid biosynthesis. Proteins placed by automatic annotation (unreviewed entries).

Sub-pathway: L-tryptophan from chorismate
Step 1 of 5: anthranilate synthase (EC 4.1.3.27). Genes: GGQ64_004194 (A0A7W6DFP0)
  chorismate + L-glutamine = anthranilate + pyruvate + L-glutamate + H(+) [RHEA:21732]
Step 2 of 5: anthranilate phosphoribosyltransferase (EC 2.4.2.18). Genes: trpD (GGQ64_000078, A0A7W6D2L3)
  N-(5-phospho-beta-D-ribosyl)anthranilate + diphosphate = 5-phospho-alpha-D-ribose 1-diphosphate + anthranilate [RHEA:11768]
Step 3 of 5: phosphoribosylanthranilate isomerase (EC 5.3.1.24). Genes: trpF (GGQ64_002365, A0A7W6GJ39)
  N-(5-phospho-beta-D-ribosyl)anthranilate = 1-(2-carboxyphenylamino)-1-deoxy-D-ribulose 5-phosphate [RHEA:21540]
Step 4 of 5: indole-3-glycerol-phosphate synthase (EC 4.1.1.48). Genes: trpC (GGQ64_000079, A0A7W6D1A0)
  1-(2-carboxyphenylamino)-1-deoxy-D-ribulose 5-phosphate + H(+) = (1S,2R)-1-C-(indol-3-yl)glycerol 3-phosphate + CO2 + H2O [RHEA:23476]
Step 5 of 5: tryptophan synthase (EC 4.2.1.20). Genes: trpB (GGQ64_002366, A0A7W6D5K0), trpA (GGQ64_002367, A0A7W6D6W8)
  (1S,2R)-1-C-(indol-3-yl)glycerol 3-phosphate + L-serine = D-glyceraldehyde 3-phosphate + L-tryptophan + H2O [RHEA:10532]
